5-phospho-alpha-D-ribose 1-diphosphate biosynthesis in Haloferax profundi

Class: Metabolic intermediate biosynthesis. Proteins placed by automatic annotation (unreviewed entries).

Sub-pathway: 5-phospho-alpha-D-ribose 1-diphosphate from D-ribose 5-phosphate (route I)
Step 1 of 1: ribose-phosphate diphosphokinase (EC 2.7.6.1). Genes: prs (AUR66_10130, A0A0W1SSZ4)
  D-ribose 5-phosphate + ATP = 5-phospho-alpha-D-ribose 1-diphosphate + AMP + H(+) [RHEA:15609]
